Organism: Smittium mucronatum. Proteins placed by automatic annotation (unreviewed entries).

Other members. Genes: AYI68_g4646 (A0A1R0GWI3)

Pathway: sphingolipid metabolism (lipid metabolism) in Smittium mucronatum.
